Solute transport > carrier-mediated transport > IT superfamily
Saccharum spontaneum, MapMan bin assignment (PLAZA 5.0)

Identifier: 24.2.7
Parent bin: Solute transport > carrier-mediated transport
Child terms with annotated genes: Solute transport > carrier-mediated transport > IT superfamily > DASS family (24); Solute transport > carrier-mediated transport > IT superfamily > putative silicon efflux transporter (LSI2) (14); Solute transport > carrier-mediated transport > IT superfamily > phosphate transporter (PHO) (6)

Solute transport > carrier-mediated transport > IT superfamily > DASS family (24):
- Sspon.02G0011790-1A
- Sspon.02G0011790-1P
- Sspon.02G0011790-2B
- Sspon.02G0011790-2P
- Sspon.02G0011790-3C
- Sspon.02G0011790-3P
- Sspon.02G0011790-4D
- Sspon.02G0011790-4P
- Sspon.02G0011810-1A
- Sspon.02G0011810-1T
- Sspon.02G0011810-2B
- Sspon.02G0011810-3D
- Sspon.02G0012630-1A
- Sspon.02G0012630-1P
- Sspon.02G0012630-2B
- Sspon.02G0012630-2P
- Sspon.02G0012630-3D
- Sspon.02G0012630-3P
- Sspon.02G0027800-1A
- Sspon.02G0027800-2B
- Sspon.02G0027800-3D
- Sspon.04G0018720-1A
- Sspon.04G0018720-2B
- Sspon.04G0018720-3D

Solute transport > carrier-mediated transport > IT superfamily > putative silicon efflux transporter (LSI2) (14):
Sspon.01G0000410-1A, Sspon.01G0000410-1P, Sspon.01G0000410-2C, Sspon.01G0000410-2P, Sspon.01G0000410-3D, Sspon.01G0000410-3P, Sspon.01G0002780-1A, Sspon.01G0002780-1P, Sspon.01G0015420-1A, Sspon.01G0015420-2B, Sspon.04G0000300-1A, Sspon.04G0000300-1P, Sspon.04G0000300-2B, Sspon.04G0000300-3C

Solute transport > carrier-mediated transport > IT superfamily > phosphate transporter (PHO) (6):
Sspon.08G0008810-1A, Sspon.08G0029620-1D, Sspon.04G0030950-2D, Sspon.04G0030950-1P, Sspon.03G0034330-1B, Sspon.04G0030950-1C
